Organism: Phyllostachys edulis
Source: MapMan bin assignment (PLAZA 5.0)

Component (2):
PH02Gene23349, PH02Gene33222

Component UBN (4):
PH02Gene07880, PH02Gene10703, PH02Gene15518, PH02Gene40134

Component CABIN1 (2):
PH02Gene24546, PH02Gene34895

MapMan bin: Chromatin organisation > histone chaperone activities > HIRA histone chaperone complex
Identifier: 12.2.3
Parent bin: Chromatin organisation > histone chaperone activities
Child terms with annotated genes: Chromatin organisation > histone chaperone activities > HIRA histone chaperone complex > component HIRA (2); Chromatin organisation > histone chaperone activities > HIRA histone chaperone complex > component UBN (4); Chromatin organisation > histone chaperone activities > HIRA histone chaperone complex > component CABIN1 (2)
